5-phospho-alpha-D-ribose 1-diphosphate biosynthesis in Fodinibius roseus

Class: Metabolic intermediate biosynthesis. Proteins placed by automatic annotation (unreviewed entries).

Sub-pathway: 5-phospho-alpha-D-ribose 1-diphosphate from D-ribose 5-phosphate (route I)
Step 1 of 1: ribose-phosphate diphosphokinase (EC 2.7.6.1). Genes: prs (SAMN05443144_110128, A0A1M5CYP2)
  D-ribose 5-phosphate + ATP = 5-phospho-alpha-D-ribose 1-diphosphate + AMP + H(+) [RHEA:15609]

Not placed at a step:
Member: phosphopentomutase (EC 5.4.2.7). Genes: deoB (SAMN05443144_10899, A0A1M5BEM5)
  2-deoxy-alpha-D-ribose 1-phosphate = 2-deoxy-D-ribose 5-phosphate [RHEA:27658]
  alpha-D-ribose 1-phosphate = D-ribose 5-phosphate [RHEA:18793]
